EMBL GEMs Glaciecola pallidula DSM 14239 ACAM 615: Arginine and proline metabolism
Organism: Glaciecola pallidula DSM 14239 ACAM 615
33 reactions and 35 genes.
The model file names no subsystems; reactions are grouped by the subsystem or pathway that their identifiers have in BiGG, VMH, KEGG or MetaCyc, so a group may be only a fragment of its pathway.

reaction | equation | compartment | EC | gene rule | PMID
ACOTA: Acetylornithine transaminase | N2-Acetyl-L-ornithine + 2-Oxoglutarate ⇌ N-Acetyl-L-glutamate 5-semialdehyde + L-Glutamate | cytosol | 2.6.1.11 | WP_006011079.1 | -
AGPR: N-acetyl-g-glutamyl-phosphate reductase | N-Acetyl-L-glutamate 5-semialdehyde + NADP+ + Phosphate ⇌ N-Acetyl-L-glutamyl 5-phosphate + H+ + NADPH | cytosol | 1.2.1.38 | WP_006011191.1 | -
NACODA: N-acetylornithine deacetylase | N-Acetyl-L-glutamate 5-semialdehyde + H2O → Acetate + L-Glutamate 5-semialdehyde | cytosol | - | - | -
G5SADs: L-glutamate 5-semialdehyde dehydratase (spontaneous) | L-Glutamate 5-semialdehyde → 1-Pyrroline-5-carboxylate + H+ + H2O | cytosol | - | none (spontaneous) | -
P5CD: 1-pyrroline-5-carboxylate dehydrogenase | 1-Pyrroline-5-carboxylate + 2 H2O + NAD+ → L-Glutamate + H+ + NADH | cytosol | 1.5.1.12 | WP_006009786.1 or WP_026843454.1 | -
ACGS: N-acetylglutamate synthase | Acetyl-CoA + L-Glutamate → N-Acetyl-L-glutamate + CoA + H+ | cytosol | 2.3.1.1 | WP_006011185.1 | -
ACGK: Acetylglutamate kinase | N-Acetyl-L-glutamate + ATP → N-Acetyl-L-glutamyl 5-phosphate + ADP | cytosol | 2.7.2.8 | WP_051288456.1 | -
GLU5K: Glutamate 5-kinase | ATP + L-Glutamate → ADP + L-Glutamate 5-phosphate | cytosol | 2.7.2.11 | WP_006009205.1 or WP_006011774.1 | -
G5SD: Glutamate-5-semialdehyde dehydrogenase | L-Glutamate 5-phosphate + H+ + NADPH → L-Glutamate 5-semialdehyde + NADP+ + Phosphate | cytosol | 1.2.1.41 | WP_006009207.1 or WP_006011775.1 | -
P5CR: Pyrroline-5-carboxylate reductase | 1-Pyrroline-5-carboxylate + 2 H+ + NADPH → NADP+ + L-Proline | cytosol | 1.5.1.2 | WP_006015492.1 | -
PROD2: Proline dehydrogenase | FAD + L-Proline → 1-Pyrroline-5-carboxylate + FADH2 + H+ | cytosol | 1.5.99.8 | WP_006009786.1 or WP_026843454.1 | -
AMPTASEPG: Aminopeptidase (pro-gly) | H2O + L-Prolinylglycine → Glycine + L-Proline | cytosol | - | WP_006009450.1 or WP_006013534.1 or WP_006014672.1 | -
CBPS: Carbamoyl-phosphate synthase (glutamine-hydrolysing) | 2 ATP + L-Glutamine + H2O + Bicarbonate → 2 ADP + Carbamoyl phosphate + L-Glutamate + 2 H+ + Phosphate | cytosol | 6.3.5.5 | WP_006010461.1 or WP_006010462.1 or WP_006011100.1 or (WP_006010461.1 and WP_006010462.1) | -
OCBT: Ornithine carbamoyltransferase | Carbamoyl phosphate + Ornithine ⇌ L-Citrulline + H+ + Phosphate | cytosol | 2.1.3.3 | WP_006011189.1 | -
ARGSS: Argininosuccinate synthase | L-Aspartate + ATP + L-Citrulline → AMP + N(omega)-(L-Arginino)succinate + H+ + Diphosphate | cytosol | 6.3.4.5 | WP_006011187.1 or WP_006011188.1 | -
ARGSL: Argininosuccinate lyase | N(omega)-(L-Arginino)succinate ⇌ L-Arginine + Fumarate | cytosol | 4.3.2.1 | WP_006011187.1 | -
ARGDC: Arginine decarboxylase | L-Arginine + H+ → Agmatine + CO2 | cytosol | 4.1.1.19 | WP_006008859.1 | -
ARUH: L Arginine pyruvate transaminase | L-Arginine + Pyruvate ⇌ L-Alanine + 2-Oxoarginine | cytosol | 2.6.1.84 | WP_006014131.1 | -
OARGDC: Oxoarginine decarboxylase | H+ + 2-Oxoarginine → CO2 + 4-Guanidinobutanal | cytosol | 4.1.1.75 | WP_006014121.1 | -
GDBTALDH: 4 Guanidinobutanoate | H2O + NAD+ + 4-Guanidinobutanal → 2 H+ + NADH + 4 Guanidinobutanoate | cytosol | 1.2.1.54 | - | -
GUDBUTNAH: 4-Guanidinobutanoate amidinohydrolase | H2O + 4 Guanidinobutanoate → 4-Aminobutanoate + Urea | cytosol | 3.5.3.7 | - | -
ABTA: 4-aminobutyrate transaminase | 4-Aminobutanoate + 2-Oxoglutarate → L-Glutamate + Succinic semialdehyde | cytosol | 2.6.1.19 | WP_006008700.1 | -
SSALx: Succinate-semialdehyde dehydrogenase (NAD) | H2O + NAD+ + Succinic semialdehyde → 2 H+ + NADH + Succinate | cytosol | 1.2.1.24 | WP_006008698.1 or WP_006008727.1 | -
SSALy: Succinate-semialdehyde dehydrogenase (NADP) | H2O + NADP+ + Succinic semialdehyde → 2 H+ + NADPH + Succinate | cytosol | 1.2.1.79 | WP_006008646.1 or WP_006008698.1 or WP_006008727.1 or WP_006013704.1 | -
AST: Arginine succinyltransferase | L-Arginine + Succinyl-CoA → CoA + H+ + N2-Succinyl-L-arginine | cytosol | 2.3.1.109 | WP_006011081.1 | -
SADH: Succinylarginine dihydrolase | 2 H+ + 2 H2O + N2-Succinyl-L-arginine → CO2 + 2 Ammonium + N2-Succinyl-L-ornithine | cytosol | 3.5.3.23 | WP_006011079.1 or WP_006011462.1 | -
SOTA: Succinylornithine transaminase | 2-Oxoglutarate + N2-Succinyl-L-ornithine → L-Glutamate + N2-Succinyl-L-glutamate 5-semialdehyde | cytosol | 2.6.1.81 | WP_006011079.1 | -
SGSAD: Succinylglutamic semialdehyde dehydrogenase | H2O + NAD+ + N2-Succinyl-L-glutamate 5-semialdehyde → 2 H+ + NADH + N2-Succinyl-L-glutamate | cytosol | 1.2.1.71 | WP_006011083.1 | -
SGDS: Succinylglutamate desuccinylase | H2O + N2-Succinyl-L-glutamate → L-Glutamate + Succinate | cytosol | 3.5.1.96 | WP_006012413.1 | -
PTRCTA: Putrescine Transaminase | 2-Oxoglutarate + Putrescine → 4-Aminobutanal + L-Glutamate | cytosol | 2.6.1.82 | - | -
ABUTD: Aminobutyraldehyde dehydrogenase | 4-Aminobutanal + H2O + NAD+ → 4-Aminobutanoate + 2 H+ + NADH | cytosol | 1.2.1.3 | WP_006011635.1 or WP_006014133.1 | -
GSPMDA: Glutathionylspermidine amidase | Glutathionylspermidine + H2O → Reduced glutathione + Spermidine | cytosol | 3.5.1.-, 3.5.1.78 | WP_006011319.1 | -
GSPMDS: Glutathionylspermidine synthetase | ATP + Reduced glutathione + Spermidine → ADP + Glutathionylspermidine + H+ + Phosphate | cytosol | 6.3.1.8, 6.3.1.9 | WP_006011319.1 | -

Genes: WP_006008700.1, WP_006011635.1, WP_006014133.1, WP_051288456.1, WP_006011185.1, WP_006011079.1, WP_006011191.1, WP_006009450.1, WP_006013534.1, WP_006014672.1, WP_006008859.1, WP_006011187.1, WP_006011188.1, WP_006014131.1, WP_006011081.1, WP_006010461.1, WP_006010462.1, WP_006011100.1, WP_006009207.1, WP_006011775.1, WP_006009205.1, WP_006011774.1, WP_006011319.1, WP_006014121.1, WP_006011189.1, WP_006009786.1, WP_026843454.1, WP_006015492.1, WP_006011462.1, WP_006012413.1, WP_006011083.1, WP_006008698.1, WP_006008727.1, WP_006008646.1, WP_006013704.1